Organism: Johnevansia muelleri (SeqCode). Proteins placed by automatic annotation (unreviewed entries).

Sub-pathway: glutaryl-CoA from L-lysine
Step 6 of 6: dihydrolipoyllysine-residue succinyltransferase (EC 2.3.1.61). Genes: sucB (CEM_128, A0A078KB47)
  N(6)-[(R)-dihydrolipoyl]-L-lysyl-[protein] + succinyl-CoA = N(6)-[(R)-S(8)-succinyldihydrolipoyl]-L-lysyl-[protein] + CoA [RHEA:15213]

Pathway: L-lysine degradation via saccharopine pathway (amino-acid degradation) in Johnevansia muelleri (SeqCode).
